Regulon: PK23763.1 targets (part 6 of 6)
Species: Cannabis sativa
Database: PlantRegMap
Method: promoter scan with the factor's binding motif, no further support

Genes with the motif in their promoter, continued:
PK24986.1_3, PK24989.1, PK24991.1, PK24992.1_2, PK24993.1, PK24997.1, PK25001.1, PK25001.1_2, PK25008.1, PK25009.1, PK25010.1, PK25011.1, PK25011.1_2, PK25014.1_2, PK25014.1_3, PK25014.2, PK25025.1, PK25027.1, PK25028.1, PK25029.1, PK25038.1_2, PK25042.1, PK25042.1_2, PK25045.1, PK25045.1_2,
PK25049.1, PK25049.1_2, PK25053.1, PK25058.1, PK25060.1_2, PK25063.1, PK25063.1_2, PK25069.1, PK25069.1_2, PK25069.1_3, PK25076.1, PK25079.1, PK25083.1, PK25084.1, PK25085.1, PK25088.1, PK25089.1, PK25094.1, PK25100.1_2, PK25106.1, PK25108.1, PK25108.2, PK25112.1_3, PK25116.1, PK25121.1_3,
PK25124.1, PK25130.1, PK25133.1, PK25143.1, PK25143.1_2, PK25144.1, PK25144.1_2, PK25145.1, PK25147.1, PK25149.1, PK25149.1_3, PK25149.1_5, PK25150.1_2, PK25151.1, PK25152.1, PK25155.1_2, PK25155.1_3, PK25155.1_4, PK25157.1_3, PK25162.1, PK25163.1_4, PK25163.1_5, PK25164.1_3, PK25167.1_2, PK25168.1_2,
PK25168.1_3, PK25169.1, PK25169.1_2, PK25169.1_3, PK25170.1_2, PK25171.1_2, PK25172.1, PK25172.1_3, PK25178.1_7, PK25182.1_2, PK25182.1_3, PK25188.1_2, PK25191.1_2, PK25191.2, PK25196.1, PK25200.1_4, PK25202.1, PK25206.1_2, PK25209.1, PK25212.1, PK25214.1, PK25228.1_2, PK25228.1_3, PK25230.1, PK25230.1_2,
PK25238.1, PK25240.1_5, PK25248.1, PK25254.1, PK25255.1, PK25257.1_2, PK25257.1_3, PK25265.1, PK25270.1, PK25274.1, PK25274.1_2, PK25288.1_3, PK25289.1_2, PK25289.1_3, PK25292.1_2, PK25293.1_9, PK25297.1, PK25299.1, PK25299.1_2, PK25299.1_3, PK25299.1_5, PK25303.1_12, PK25303.1_17, PK25311.1_4, PK25316.1,
PK25320.1, PK25323.1, PK25323.1_2, PK25326.1, PK25332.1_2, PK25332.1_3, PK25336.1, PK25339.1_7, PK25339.1_8, PK25340.1, PK25340.1_2, PK25340.1_3, PK25343.1_2, PK25344.1_2, PK25346.1, PK25346.1_2, PK25351.1_2, PK25354.1, PK25356.1, PK25357.2, PK25358.1, PK25358.1_2, PK25360.1_3, PK25361.1, PK25363.1_5,
PK25363.1_8, PK25365.1, PK25365.1_2, PK25367.1, PK25367.1_2, PK25371.1, PK25374.1_2, PK25376.1, PK25376.1_2, PK25381.1_2, PK25383.1, PK25385.1, PK25400.1, PK25406.1, PK25406.1_2, PK25407.1, PK25410.1, PK25414.1, PK25429.1, PK25430.1_2, PK25431.1, PK25434.1, PK25439.1, PK25443.1_4, PK25444.1_2,
PK25444.1_3, PK25449.1_4, PK25454.1, PK25456.1_2, PK25465.1, PK25470.1, PK25472.1, PK25473.1, PK25476.1, PK25477.1, PK25481.1_2, PK25481.2_2, PK25486.1, PK25490.1_2, PK25491.1_2, PK25491.1_6, PK25499.1, PK25511.1, PK25511.1_2, PK25518.1, PK25525.1_2, PK25527.1, PK25527.1_2, PK25529.1_8, PK25530.1_2,
PK25539.1_2, PK25540.1_2, PK25540.3, PK25542.1_2, PK25548.1, PK25561.1, PK25563.1, PK25563.1_2, PK25569.1, PK25570.1, PK25580.1_2, PK25584.1, PK25584.1_3, PK25585.1, PK25588.1, PK25592.1, PK25598.1, PK25602.1, PK25605.1, PK25611.1, PK25612.1, PK25613.1, PK25614.1, PK25614.1_2, PK25620.1,
PK25620.1_2, PK25626.1, PK25626.1_2, PK25627.1, PK25629.1, PK25631.1, PK25633.1, PK25634.1, PK25637.2, PK25637.2_2, PK25638.1, PK25638.1_2, PK25644.1, PK25644.1_2, PK25657.1, PK25657.1_2, PK25661.1, PK25662.1, PK25667.1, PK25667.1_2, PK25669.1, PK25671.1, PK25673.1_2, PK25673.1_3, PK25673.2_2,
PK25674.1_2, PK25677.1, PK25678.1, PK25681.1, PK25686.1, PK25688.1, PK25688.1_2, PK25690.1, PK25690.1_2, PK25691.1, PK25691.1_4, PK25691.1_5, PK25691.1_6, PK25692.1, PK25695.1_3, PK25697.1, PK25700.1, PK25702.1, PK25704.1, PK25704.1_2, PK25705.1, PK25709.1, PK25717.1_2, PK25720.1_3, PK25722.1_4,
PK25723.1_2, PK25723.1_3, PK25723.1_4, PK25724.1, PK25724.1_2, PK25726.1_3, PK25731.1_2, PK25734.1, PK25737.1, PK25737.1_2, PK25737.1_3, PK25737.1_4, PK25737.2, PK25737.2_2, PK25737.2_3, PK25740.1, PK25740.1_2, PK25748.1_2, PK25752.1, PK25762.1, PK25765.1, PK25767.1_12, PK25775.1, PK25777.1, PK25778.1,
PK25782.1, PK25788.1, PK25790.1, PK25795.1, PK25798.1, PK25800.1, PK25803.2, PK25805.1, PK25806.1, PK25807.1, PK25809.1, PK25809.1_2, PK25811.1, PK25811.2, PK25812.1, PK25816.1_2, PK25817.1, PK25817.1_2, PK25818.1, PK25818.1_2, PK25828.1_2, PK25832.1, PK25832.1_2, PK25832.1_3, PK25834.1_10,
PK25834.1_30, PK25834.1_84, PK25841.1, PK25841.1_3, PK25841.1_4, PK25842.1, PK25843.1_2, PK25844.1, PK25846.1_3, PK25846.1_4, PK25849.1, PK25849.1_2, PK25855.1_3, PK25862.1, PK25871.1, PK25872.1, PK25872.1_2, PK25884.1, PK25885.1_3, PK25891.1, PK25892.1_4, PK25893.1, PK25895.1_2, PK25909.1, PK25910.1_2,
PK25910.1_3, PK25914.1, PK25914.1_2, PK25914.1_3, PK25915.1, PK25915.1_2, PK25917.1, PK25921.1, PK25923.1_2, PK25923.1_5, PK25925.1_2, PK25927.1, PK25931.1_2, PK25932.1, PK25932.1_2, PK25935.1, PK25935.1_2, PK25935.1_3, PK25938.1_2, PK25938.1_4, PK25944.1, PK25945.1, PK25946.1, PK25948.1_3, PK25949.1,
PK25953.1, PK25956.1_2, PK25963.1, PK25964.1, PK25979.1, PK25980.1, PK25980.1_2, PK25980.1_3, PK25982.1, PK25983.1, PK25984.1_2, PK25985.1, PK25991.1, PK25994.1_2, PK25995.1_7, PK25996.1, PK26000.1_6, PK26000.2, PK26001.1, PK26005.1_3, PK26006.1_2, PK26007.1, PK26008.1, PK26009.1_2, PK26009.1_3,
PK26014.1, PK26014.1_2, PK26022.1, PK26022.1_2, PK26026.1, PK26028.1, PK26038.1, PK26041.1_3, PK26044.1, PK26044.2, PK26044.2_2, PK26049.1, PK26057.1, PK26062.1, PK26062.1_2, PK26066.1_2, PK26067.1, PK26067.1_2, PK26067.1_3, PK26070.1, PK26070.1_2, PK26071.1, PK26075.1, PK26078.1_2, PK26078.1_4,
PK26081.1, PK26083.1, PK26086.1, PK26087.1_2, PK26091.1, PK26093.1_3, PK26094.1_4, PK26102.1, PK26104.1, PK26105.1, PK26109.1, PK26109.1_12, PK26109.1_15, PK26109.1_3, PK26109.1_7, PK26109.1_8, PK26109.1_9, PK26110.1, PK26115.1, PK26116.1, PK26117.1, PK26119.1, PK26119.1_4, PK26120.1, PK26120.1_3,
PK26124.1, PK26125.1, PK26126.1, PK26133.2, PK26134.1_3, PK26138.1_3, PK26141.1, PK26141.1_2, PK26144.1_3, PK26144.1_5, PK26152.1, PK26153.1, PK26163.1, PK26163.1_2, PK26164.1, PK26168.1, PK26169.1_2, PK26171.2, PK26171.2_2, PK26183.1, PK26188.1, PK26189.1_2, PK26190.2, PK26202.1, PK26203.1,
PK26206.1_4, PK26207.1_2, PK26214.1_2, PK26215.1, PK26219.1, PK26221.1, PK26223.1_2, PK26225.1_2, PK26233.1, PK26233.1_2, PK26238.1, PK26238.1_2, PK26239.1, PK26246.1, PK26247.1, PK26247.1_2, PK26251.1, PK26252.1, PK26257.1, PK26257.1_2, PK26260.1_3, PK26264.1, PK26264.1_2, PK26269.1, PK26272.1,
PK26274.1, PK26278.1, PK26282.1, PK26285.1_2, PK26285.1_3, PK26287.1, PK26288.1_4, PK26292.1, PK26292.1_2, PK26293.1, PK26294.1_2, PK26296.1_2, PK26296.1_3, PK26303.1, PK26304.1_2, PK26305.1, PK26313.1, PK26315.1, PK26322.1, PK26333.1, PK26333.1_2, PK26334.1, PK26337.2_2, PK26339.1, PK26343.1_2,
PK26345.1_2, PK26347.1, PK26353.1, PK26355.2, PK26358.1, PK26366.1, PK26367.1, PK26367.1_4, PK26368.2, PK26368.2_2, PK26369.1_4, PK26370.1_2, PK26371.1_2, PK26373.1_4, PK26376.1, PK26377.1_2, PK26380.1, PK26380.1_2, PK26380.1_3, PK26383.1, PK26386.1, PK26387.1, PK26394.1, PK26396.1, PK26402.1_4,
PK26403.1_2, PK26403.1_3, PK26403.1_5, PK26403.2_3, PK26403.2_7, PK26406.1_2, PK26410.1, PK26410.1_2, PK26413.1, PK26413.1_2, PK26416.1_2, PK26430.1_6, PK26440.1, PK26442.1, PK26445.1, PK26449.1, PK26452.1, PK26458.1_3, PK26458.1_4, PK26459.1, PK26462.1, PK26467.1, PK26473.1, PK26477.1, PK26480.1,
PK26481.1, PK26482.1, PK26484.1_2, PK26484.2, PK26485.1, PK26486.1, PK26486.1_2, PK26491.1_2, PK26493.1, PK26494.1_4, PK26504.1, PK26505.1, PK26510.1, PK26511.1, PK26511.1_2, PK26519.1, PK26522.1, PK26522.1_3, PK26523.1_2, PK26535.1, PK26535.1_2, PK26535.1_3, PK26536.1_3, PK26537.1_2, PK26543.1,
PK26546.1, PK26548.1, PK26549.1, PK26553.1, PK26569.1, PK26569.1_2, PK26578.1_3, PK26578.1_6, PK26578.1_7, PK26580.1, PK26581.1, PK26581.1_2, PK26583.1, PK26585.1, PK26590.1, PK26605.1, PK26605.1_2, PK26605.2, PK26607.1_2, PK26607.1_3, PK26608.1, PK26610.1, PK26615.1_2, PK26616.1, PK26632.1,
PK26633.1, PK26636.1, PK26637.1, PK26637.1_3, PK26638.1_2, PK26639.1_2, PK26639.1_3, PK26644.1, PK26645.1, PK26646.2, PK26648.1, PK26650.1, PK26655.1, PK26657.1, PK26658.1, PK26665.1_2, PK26665.1_4, PK26668.1, PK26670.1_2, PK26670.2, PK26673.1, PK26673.1_2, PK26673.1_3, PK26675.1_2, PK26675.1_3,
PK26676.2, PK26679.1, PK26684.1, PK26687.1, PK26689.1_2, PK26691.1_2, PK26701.1, PK26702.1_2, PK26705.1, PK26709.1, PK26713.1, PK26713.1_2, PK26717.1_2, PK26723.1, PK26727.1, PK26727.1_2, PK26738.1, PK26739.1, PK26741.1, PK26742.1_3, PK26743.1, PK26744.1, PK26745.1, PK26749.1, PK26751.1,
PK26752.1, PK26752.1_2, PK26753.1, PK26758.1, PK26765.1_2, PK26765.2, PK26765.2_2, PK26766.1, PK26767.1, PK26769.1, PK26770.1_3, PK26770.1_4, PK26775.1_2, PK26775.1_3, PK26777.1_3, PK26777.1_5, PK26781.1, PK26781.1_2, PK26782.1_2, PK26783.1, PK26783.1_2, PK26791.1, PK26791.1_2, PK26794.1, PK26796.1_2,
PK26797.1, PK26800.1_2, PK26806.1, PK26812.1, PK26812.1_2, PK26814.1, PK26818.1, PK26822.1_2, PK26829.1, PK26830.1, PK26832.1, PK26834.1_2, PK26835.1_3, PK26838.1_2, PK26841.1_3, PK26843.1, PK26844.1_2, PK26848.1, PK26858.1, PK26861.1, PK26864.1, PK26864.1_3, PK26868.1, PK26871.1, PK26877.1_2,
PK26885.1, PK26885.1_3, PK26885.2, PK26885.2_3, PK26886.1, PK26888.1_2, PK26888.1_4, PK26891.1, PK26891.1_3, PK26896.1, PK26902.1, PK26906.1, PK26906.1_2, PK26910.1, PK26911.1, PK26911.1_2, PK26915.1_2, PK26921.1, PK26923.1, PK26924.1, PK26925.1, PK26926.1_3, PK26928.1_2, PK26928.1_3, PK26929.1,
PK26929.1_2, PK26929.1_3, PK26930.1, PK26937.1_3, PK26938.1_3, PK26940.1, PK26940.1_2, PK26946.1_3, PK26947.1, PK26948.1, PK26948.1_2, PK26950.1_2, PK26953.1, PK26953.1_2, PK26956.1_2, PK26965.1_3, PK26971.1, PK26974.1_2, PK26974.1_3, PK26979.1, PK26982.1_3, PK26994.1_2, PK26996.1, PK26996.1_3, PK27005.1_5,
PK27007.1, PK27008.1_6, PK27009.1, PK27010.1, PK27030.1_2, PK27031.1_2, PK27033.1, PK27033.2, PK27040.1, PK27042.1, PK27042.1_2, PK27047.1_3, PK27047.1_4, PK27050.1, PK27052.1, PK27053.1_3, PK27057.1, PK27063.1, PK27067.1, PK27070.1_10, PK27070.1_100, PK27070.1_101, PK27070.1_102, PK27070.1_104, PK27070.1_105,
PK27070.1_106, PK27070.1_107, PK27070.1_109, PK27070.1_11, PK27070.1_111, PK27070.1_113, PK27070.1_114, PK27070.1_116, PK27070.1_117, PK27070.1_119, PK27070.1_121, PK27070.1_122, PK27070.1_123, PK27070.1_124, PK27070.1_125, PK27070.1_126, PK27070.1_127, PK27070.1_128, PK27070.1_129, PK27070.1_13, PK27070.1_130, PK27070.1_131, PK27070.1_132, PK27070.1_133, PK27070.1_134,
PK27070.1_135, PK27070.1_136, PK27070.1_137, PK27070.1_138, PK27070.1_14, PK27070.1_140, PK27070.1_141, PK27070.1_142, PK27070.1_143, PK27070.1_144, PK27070.1_145, PK27070.1_147, PK27070.1_148, PK27070.1_149, PK27070.1_15, PK27070.1_150, PK27070.1_153, PK27070.1_154, PK27070.1_155, PK27070.1_156, PK27070.1_157, PK27070.1_158, PK27070.1_159, PK27070.1_160, PK27070.1_164,
PK27070.1_165, PK27070.1_166, PK27070.1_167, PK27070.1_168, PK27070.1_169, PK27070.1_17, PK27070.1_170, PK27070.1_171, PK27070.1_174, PK27070.1_175, PK27070.1_176, PK27070.1_177, PK27070.1_178, PK27070.1_179, PK27070.1_18, PK27070.1_181, PK27070.1_182, PK27070.1_184, PK27070.1_185, PK27070.1_186, PK27070.1_190, PK27070.1_193, PK27070.1_195, PK27070.1_196, PK27070.1_197,
PK27070.1_199, PK27070.1_2, PK27070.1_202, PK27070.1_203, PK27070.1_204, PK27070.1_205, PK27070.1_207, PK27070.1_208, PK27070.1_209, PK27070.1_210, PK27070.1_211, PK27070.1_213, PK27070.1_214, PK27070.1_215, PK27070.1_217, PK27070.1_219, PK27070.1_220, PK27070.1_221, PK27070.1_223, PK27070.1_224, PK27070.1_225, PK27070.1_229, PK27070.1_230, PK27070.1_231, PK27070.1_232,
PK27070.1_234, PK27070.1_235, PK27070.1_236, PK27070.1_237, PK27070.1_238, PK27070.1_239, PK27070.1_24, PK27070.1_240, PK27070.1_241, PK27070.1_242, PK27070.1_243, PK27070.1_245, PK27070.1_246, PK27070.1_247, PK27070.1_25, PK27070.1_250, PK27070.1_252, PK27070.1_254, PK27070.1_256, PK27070.1_257, PK27070.1_258, PK27070.1_259, PK27070.1_26, PK27070.1_261, PK27070.1_262,
PK27070.1_264, PK27070.1_265, PK27070.1_267, PK27070.1_268, PK27070.1_269, PK27070.1_27, PK27070.1_270, PK27070.1_271, PK27070.1_274, PK27070.1_275, PK27070.1_276, PK27070.1_278, PK27070.1_279, PK27070.1_28, PK27070.1_283, PK27070.1_287, PK27070.1_288, PK27070.1_289, PK27070.1_29, PK27070.1_290, PK27070.1_291, PK27070.1_292, PK27070.1_294, PK27070.1_295, PK27070.1_296,
PK27070.1_297, PK27070.1_298, PK27070.1_299, PK27070.1_3, PK27070.1_30, PK27070.1_301, PK27070.1_302, PK27070.1_303, PK27070.1_304, PK27070.1_308, PK27070.1_309, PK27070.1_310, PK27070.1_311, PK27070.1_312, PK27070.1_314, PK27070.1_315, PK27070.1_316, PK27070.1_317, PK27070.1_318, PK27070.1_319, PK27070.1_320, PK27070.1_321, PK27070.1_323, PK27070.1_325, PK27070.1_326,
PK27070.1_328, PK27070.1_329, PK27070.1_330, PK27070.1_331, PK27070.1_333, PK27070.1_334, PK27070.1_337, PK27070.1_34, PK27070.1_341, PK27070.1_342, PK27070.1_343, PK27070.1_344, PK27070.1_345, PK27070.1_346, PK27070.1_35, PK27070.1_351, PK27070.1_352, PK27070.1_353, PK27070.1_354, PK27070.1_355, PK27070.1_356, PK27070.1_357, PK27070.1_360, PK27070.1_361, PK27070.1_362,
PK27070.1_363, PK27070.1_366, PK27070.1_367, PK27070.1_37, PK27070.1_370, PK27070.1_372, PK27070.1_373, PK27070.1_374, PK27070.1_375, PK27070.1_376, PK27070.1_377, PK27070.1_379, PK27070.1_380, PK27070.1_381, PK27070.1_383, PK27070.1_384, PK27070.1_386, PK27070.1_387, PK27070.1_389, PK27070.1_391, PK27070.1_393, PK27070.1_395, PK27070.1_397, PK27070.1_40, PK27070.1_400,
PK27070.1_401, PK27070.1_402, PK27070.1_403, PK27070.1_404, PK27070.1_405, PK27070.1_406, PK27070.1_407, PK27070.1_408, PK27070.1_409, PK27070.1_41, PK27070.1_410, PK27070.1_412, PK27070.1_413, PK27070.1_415, PK27070.1_416, PK27070.1_417, PK27070.1_418, PK27070.1_419, PK27070.1_42, PK27070.1_420, PK27070.1_421, PK27070.1_422, PK27070.1_423, PK27070.1_424, PK27070.1_425,
PK27070.1_426, PK27070.1_427, PK27070.1_428, PK27070.1_430, PK27070.1_431, PK27070.1_432, PK27070.1_433, PK27070.1_434, PK27070.1_436, PK27070.1_437, PK27070.1_44, PK27070.1_440, PK27070.1_441, PK27070.1_443, PK27070.1_445, PK27070.1_446, PK27070.1_447, PK27070.1_45, PK27070.1_455, PK27070.1_456, PK27070.1_458, PK27070.1_460, PK27070.1_461, PK27070.1_463, PK27070.1_464,
PK27070.1_465, PK27070.1_468, PK27070.1_469, PK27070.1_47, PK27070.1_471, PK27070.1_473, PK27070.1_475, PK27070.1_477, PK27070.1_479, PK27070.1_48, PK27070.1_480, PK27070.1_483, PK27070.1_484, PK27070.1_486, PK27070.1_488, PK27070.1_490, PK27070.1_491, PK27070.1_492, PK27070.1_493, PK27070.1_494, PK27070.1_496, PK27070.1_497, PK27070.1_498, PK27070.1_5, PK27070.1_50,
PK27070.1_500, PK27070.1_503, PK27070.1_504, PK27070.1_506, PK27070.1_508, PK27070.1_509, PK27070.1_51, PK27070.1_511, PK27070.1_513, PK27070.1_514, PK27070.1_515, PK27070.1_516, PK27070.1_519, PK27070.1_521, PK27070.1_522, PK27070.1_523, PK27070.1_525, PK27070.1_527, PK27070.1_528, PK27070.1_529, PK27070.1_531, PK27070.1_532, PK27070.1_533, PK27070.1_534, PK27070.1_536,
PK27070.1_538, PK27070.1_54, PK27070.1_541, PK27070.1_542, PK27070.1_543, PK27070.1_544, PK27070.1_545, PK27070.1_546, PK27070.1_547, PK27070.1_548, PK27070.1_55, PK27070.1_550, PK27070.1_553, PK27070.1_557, PK27070.1_559, PK27070.1_560, PK27070.1_562, PK27070.1_563, PK27070.1_564, PK27070.1_566, PK27070.1_567, PK27070.1_568, PK27070.1_569, PK27070.1_57, PK27070.1_570,
PK27070.1_571, PK27070.1_572, PK27070.1_573, PK27070.1_574, PK27070.1_575, PK27070.1_58, PK27070.1_580, PK27070.1_581, PK27070.1_583, PK27070.1_586, PK27070.1_587, PK27070.1_588, PK27070.1_59, PK27070.1_590, PK27070.1_591, PK27070.1_592, PK27070.1_595, PK27070.1_596, PK27070.1_597, PK27070.1_598, PK27070.1_6, PK27070.1_60, PK27070.1_600, PK27070.1_601, PK27070.1_602,
PK27070.1_604, PK27070.1_605, PK27070.1_606, PK27070.1_608, PK27070.1_61, PK27070.1_610, PK27070.1_613, PK27070.1_614, PK27070.1_615, PK27070.1_617, PK27070.1_618, PK27070.1_619, PK27070.1_62, PK27070.1_620, PK27070.1_624, PK27070.1_625, PK27070.1_626, PK27070.1_627, PK27070.1_629, PK27070.1_63, PK27070.1_631, PK27070.1_632, PK27070.1_633, PK27070.1_634, PK27070.1_635,
PK27070.1_638, PK27070.1_64, PK27070.1_641, PK27070.1_642, PK27070.1_643, PK27070.1_644, PK27070.1_645, PK27070.1_649, PK27070.1_65, PK27070.1_66, PK27070.1_67, PK27070.1_68, PK27070.1_7, PK27070.1_70, PK27070.1_72, PK27070.1_74, PK27070.1_75, PK27070.1_76, PK27070.1_77, PK27070.1_78, PK27070.1_79, PK27070.1_8, PK27070.1_81, PK27070.1_83, PK27070.1_84,
PK27070.1_85, PK27070.1_87, PK27070.1_88, PK27070.1_89, PK27070.1_90, PK27070.1_93, PK27070.1_94, PK27070.1_96, PK27070.1_98, PK27070.1_99, PK27073.1, PK27073.1_2, PK27075.1, PK27078.1, PK27085.1, PK27085.1_2, PK27087.1, PK27096.1_2, PK27096.1_3, PK27099.1_2, PK27103.1, PK27104.1, PK27106.1, PK27106.1_11, PK27106.1_12,
PK27106.1_13, PK27106.1_5, PK27106.1_6, PK27106.1_7, PK27106.1_8, PK27106.1_9, PK27108.1_5, PK27109.1_3, PK27109.1_4, PK27110.1, PK27112.1_4, PK27114.1, PK27114.1_2, PK27115.1, PK27115.1_2, PK27115.1_3, PK27117.1, PK27118.1_6, PK27119.1_3, PK27119.1_4, PK27123.1, PK27125.1, PK27129.1, PK27134.1_2, PK27135.1,
PK27136.1_5, PK27139.1_10, PK27141.1_3, PK27147.1, PK27149.1, PK27152.1, PK27156.1, PK27157.1_3, PK27157.1_4, PK27158.1, PK27161.1, PK27165.1, PK27168.1_5, PK27169.1, PK27170.1, PK27174.1, PK27175.1, PK27180.1, PK27180.1_3, PK27187.1_2, PK27187.1_4, PK27189.1, PK27192.1, PK27194.1_4, PK27195.2_3,
PK27196.1_2, PK27196.1_3, PK27197.1, PK27201.1, PK27204.1, PK27213.1, PK27219.1, PK27228.1, PK27231.1, PK27236.1, PK27236.1_2, PK27250.1, PK27252.1, PK27252.1_2, PK27252.1_4, PK27253.1, PK27256.1_2, PK27256.1_3, PK27256.1_4, PK27260.1, PK27286.1_2, PK27288.1, PK27288.1_2, PK27294.1, PK27294.1_2,
PK27294.1_3, PK27294.1_4, PK27295.1_3, PK27296.1, PK27297.1, PK27298.1_3, PK27298.1_4, PK27302.1, PK27303.1_3, PK27305.1, PK27314.1, PK27317.1, PK27318.1_2, PK27319.1_2, PK27319.1_3, PK27324.1, PK27327.1, PK27327.1_2, PK27329.1, PK27336.1, PK27338.1, PK27344.1, PK27344.1_2, PK27346.1_2, PK27346.1_3,
PK27347.1, PK27347.1_3, PK27350.1, PK27356.1_2, PK27364.1, PK27366.1, PK27366.1_2, PK27368.1, PK27371.1_2, PK27372.1_2, PK27374.1, PK27375.1, PK27386.1_2, PK27388.1, PK27390.1, PK27390.1_2, PK27402.1_2, PK27408.1, PK27414.1, PK27414.1_2, PK27414.1_3, PK27420.1_3, PK27420.2_3, PK27428.1, PK27429.1,
PK27436.1, PK27450.1_2, PK27450.1_3, PK27459.1_2, PK27461.1, PK27472.1, PK27473.1_3, PK27478.1_2, PK27479.1, PK27479.1_2, PK27480.1_3, PK27482.1, PK27487.1, PK27490.1_2, PK27493.1, PK27494.1_3, PK27496.1, PK27498.1_2, PK27513.1, PK27515.1, PK27515.1_3, PK27516.1, PK27516.1_3, PK27520.1, PK27525.1,
PK27535.1, PK27535.1_2, PK27537.1, PK27537.1_2, PK27540.1, PK27541.1_2, PK27544.1, PK27550.2_5, PK27554.1, PK27560.1, PK27560.1_2, PK27561.1_2, PK27562.1_2, PK27564.1, PK27564.1_2, PK27579.1, PK27582.1, PK27591.1, PK27591.1_2, PK27593.1_2, PK27595.1, PK27599.1, PK27600.1, PK27601.1_2, PK27602.1_2,
PK27604.1_2, PK27612.1_2, PK27617.1, PK27621.1, PK27622.1, PK27628.1, PK27629.1, PK27630.1, PK27632.1_2, PK27647.1, PK27650.1_2, PK27652.1, PK27654.1, PK27663.1_2, PK27665.1, PK27666.1, PK27670.1, PK27672.1_2, PK27673.1, PK27674.1, PK27674.1_2, PK27675.1, PK27675.1_2, PK27676.1_2, PK27678.1,
PK27680.1, PK27680.1_2, PK27687.1, PK27692.1, PK27693.1, PK27701.1_3, PK27708.1, PK27710.1_4, PK27717.1, PK27717.1_2, PK27721.1, PK27727.1, PK27727.1_2, PK27730.1, PK27733.1, PK27734.1, PK27734.2, PK27742.1, PK27752.1_2, PK27753.1_2, PK27754.1, PK27754.1_2, PK27755.1, PK27761.1_2, PK27772.1,
PK27776.1, PK27776.1_4, PK27777.1_3, PK27781.1, PK27781.1_2, PK27786.1, PK27788.1_2, PK27791.1, PK27794.1, PK27797.1, PK27798.1, PK27798.1_2, PK27800.1, PK27804.1_3, PK27807.1, PK27809.1_2, PK27810.1, PK27810.1_3, PK27813.1, PK27820.1, PK27824.1, PK27824.1_3, PK27827.1, PK27834.1_3, PK27834.1_5,
PK27839.1, PK27839.1_2, PK27843.1_2, PK27843.1_3, PK27845.1_2, PK27848.1, PK27849.1_2, PK27852.1_2, PK27857.1_2, PK27858.1, PK27858.1_2, PK27874.1, PK27875.1, PK27877.1_2, PK27878.1, PK27878.1_2, PK27879.1, PK27879.1_3, PK27882.1, PK27884.1, PK27891.1, PK27891.1_2, PK27893.1, PK27893.1_2, PK27896.1_2,
PK27896.1_4, PK27900.1, PK27904.1, PK27911.1, PK27917.1, PK27921.1, PK27922.1, PK27923.1, PK27923.1_2, PK27931.1, PK27940.1, PK27946.1, PK27951.1, PK27954.1_2, PK27955.1, PK27960.1, PK27961.1, PK27962.1, PK27963.1_2, PK27963.1_3, PK27965.1_3, PK27970.1_7, PK27972.1, PK27972.1_2, PK27973.1,
PK27973.1_2, PK27977.1, PK27977.1_3, PK27985.1, PK27998.1, PK28000.1_3, PK28000.1_4, PK28000.1_5, PK28001.1_2, PK28001.1_3, PK28006.1, PK28011.1, PK28012.1, PK28015.1, PK28015.1_2, PK28015.1_3, PK28016.1, PK28020.1, PK28023.1, PK28024.1, PK28028.1, PK28032.1, PK28032.1_2, PK28034.1, PK28041.1_2,
PK28042.1, PK28042.1_2, PK28044.1, PK28045.1_4, PK28047.1, PK28047.1_2, PK28052.1, PK28056.1, PK28057.1, PK28057.1_2, PK28061.1, PK28074.1, PK28078.1, PK28079.1, PK28088.1, PK28091.1, PK28094.1, PK28097.1, PK28097.1_2, PK28100.1_2, PK28105.1, PK28105.1_2, PK28107.1, PK28109.1, PK28111.1,
PK28115.1, PK28116.1, PK28117.1, PK28117.1_2, PK28117.1_3, PK28117.1_4, PK28117.1_6, PK28122.1_2, PK28122.1_4, PK28123.1_3, PK28131.1, PK28133.1_2, PK28133.1_3, PK28139.1, PK28142.1_2, PK28142.1_3, PK28147.1, PK28149.1, PK28151.1_2, PK28159.1_3, PK28160.1, PK28161.1_2, PK28163.1_2, PK28164.1_2, PK28175.1,
PK28175.1_2, PK28183.1, PK28187.1, PK28191.1_2, PK28191.1_3, PK28192.1_2, PK28192.1_3, PK28195.1_3, PK28204.1, PK28204.1_2, PK28205.2, PK28209.1, PK28212.1, PK28216.1, PK28219.1, PK28219.1_2, PK28219.1_3, PK28221.1, PK28221.1_2, PK28223.1, PK28233.1, PK28235.1, PK28235.1_2, PK28238.1, PK28241.1,
PK28242.1_6, PK28243.1_3, PK28248.1, PK28249.1, PK28250.1_3, PK28254.1, PK28254.1_2, PK28283.1, PK28287.1, PK28293.1_2, PK28306.1, PK28317.1, PK28318.1, PK28327.1_2, PK28331.1_6, PK28332.1, PK28332.1_2, PK28335.1, PK28336.1, PK28339.1, PK28342.1, PK28345.1, PK28354.1, PK28361.1_4, PK28370.1,
PK28370.1_3, PK28371.1, PK28373.1, PK28374.1, PK28382.1, PK28390.1, PK28392.1, PK28397.1, PK28397.1_2, PK28399.1, PK28404.1, PK28407.1, PK28407.1_2, PK28413.1, PK28413.1_2, PK28414.1, PK28418.1_15, PK28418.1_19, PK28418.1_2, PK28418.1_42, PK28418.1_5, PK28418.1_63, PK28418.1_70, PK28418.1_74, PK28418.1_80,
PK28418.1_86, PK28421.1_2, PK28422.1, PK28423.1, PK28425.1_2, PK28427.1_2, PK28427.1_3, PK28434.1_4, PK28437.1, PK28441.1_2, PK28442.1_4, PK28448.1, PK28454.1_2, PK28456.1, PK28464.1, PK28464.2, PK28466.1, PK28466.1_2, PK28467.1, PK28468.1, PK28475.1, PK28475.1_2, PK28479.1_2, PK28484.1, PK28496.1,
PK28499.1, PK28499.1_4, PK28504.1, PK28505.1, PK28505.1_2, PK28508.1_4, PK28508.1_5, PK28510.1_2, PK28510.1_3, PK28511.1, PK28513.1_5, PK28513.1_7, PK28517.1, PK28517.1_2, PK28520.1, PK28522.1, PK28528.1_4, PK28529.1, PK28535.1, PK28545.1, PK28547.1_4, PK28550.1_2, PK28553.1_2, PK28554.1, PK28555.1,
PK28556.1, PK28557.1_3, PK28557.1_4, PK28558.1, PK28560.1, PK28564.1, PK28565.1, PK28570.1, PK28576.1_2, PK28576.2_2, PK28578.1, PK28582.1_2, PK28589.1, PK28590.1, PK28591.1, PK28595.1, PK28603.1, PK28604.1, PK28614.1_3, PK28616.1, PK28617.1, PK28619.1, PK28619.1_2, PK28619.1_3, PK28619.1_4,
PK28628.1_3, PK28630.1, PK28630.1_2, PK28632.1, PK28637.1_4, PK28638.1, PK28638.1_2, PK28643.1, PK28645.1, PK28647.1_2, PK28651.1, PK28655.1, PK28657.1_2, PK28657.1_3, PK28657.1_4, PK28659.1, PK28660.1, PK28669.1, PK28675.1_3, PK28676.1_2, PK28677.1, PK28679.1, PK28684.1, PK28687.1_2, PK28687.1_4,
PK28688.1, PK28688.1_2, PK28691.1_5, PK28692.1_2, PK28696.1_2, PK28697.1_2, PK28711.1_4, PK28712.1, PK28715.1, PK28719.1, PK28719.1_2, PK28722.1_4, PK28728.1_2, PK28749.1, PK28749.1_3, PK28751.1, PK28751.1_2, PK28752.1, PK28752.1_2, PK28753.1, PK28754.1, PK28758.1, PK28758.1_4, PK28761.1_2, PK28766.1,
PK28776.1, PK28776.1_2, PK28787.1_2, PK28796.1, PK28796.1_2, PK28796.1_3, PK28797.1, PK28800.1, PK28801.1, PK28805.1_2, PK28805.1_4, PK28809.1_2, PK28811.1, PK28822.2, PK28828.1, PK28831.1, PK28838.1, PK28839.1_5, PK28847.1, PK28848.1, PK28848.1_2, PK28850.1, PK28855.1, PK28857.1, PK28858.1,
PK28867.1, PK28871.1, PK28875.1, PK28880.1, PK28880.1_2, PK28880.1_3, PK28887.1, PK28887.1_2, PK28887.1_3, PK28890.1, PK28892.1_2, PK28899.1, PK28913.1, PK28915.1, PK28918.1, PK28930.1, PK28930.1_2, PK28937.1, PK28937.1_3, PK28941.1, PK28944.1_2, PK28945.1, PK28945.1_2, PK28948.1, PK28948.1_2,
PK28959.1_2, PK28960.1, PK28965.1, PK28974.1, PK28986.1_2, PK28992.1, PK28993.1, PK28994.1, PK28998.1, PK29007.1_4, PK29011.1, PK29012.1, PK29023.1, PK29027.1_2, PK29029.1, PK29032.1, PK29032.1_2, PK29032.1_3, PK29036.1_3, PK29036.1_4, PK29038.1_3, PK29040.1, PK29052.1, PK29054.1, PK29054.1_2,
PK29058.1, PK29059.1, PK29059.1_2, PK29061.1_2, PK29061.2, PK29070.1, PK29070.1_2, PK29074.1, PK29076.1, PK29080.1, PK29082.1, PK29083.1, PK29083.1_2, PK29096.1, PK29105.1_2, PK29107.1, PK29112.1_4, PK29116.1, PK29121.1, PK29126.1, PK29130.1, PK29135.1_2, PK29135.1_4, PK29136.1, PK29141.1_2,
PK29147.1_3, PK29148.1, PK29149.1, PK29151.1_2, PK29153.1, PK29156.1, PK29158.1_3, PK29158.1_4, PK29158.1_5, PK29173.1, PK29177.1, PK29178.1, PK29178.1_2, PK29181.1, PK29181.1_2, PK29183.1, PK29184.1, PK29186.1, PK29188.1, PK29188.1_2, PK29193.1, PK29194.1, PK29194.1_2, PK29200.1, PK29200.1_2,
PK29200.1_3, PK29205.1, PK29209.1, PK29213.1, PK29214.1_4, PK29214.1_5, PK29215.1, PK29215.1_3, PK29218.1, PK29222.1_2, PK29222.1_3, PK29222.1_4, PK29228.1, PK29236.1_3, PK29238.1, PK29240.1_3, PK29245.1_4, PK29258.1, PK29258.1_2, PK29264.1, PK29275.1, PK29278.1, PK29289.1, PK29294.1, PK29298.1,
PK29298.1_2, PK29303.1_2, PK29309.1, PK29310.1_2, PK29312.1, PK29315.1_3, PK29320.1, PK29327.1, PK29327.1_3, PK29331.1, PK29334.1, PK29335.1_2, PK29337.1, PK29337.1_2, PK29338.1, PK29344.1, PK29344.1_2, PK29347.1_4, PK29351.1, PK29359.1_2, PK29364.1, PK29364.1_2, PK29368.1_2, PK29377.1, PK29377.1_2,
PK29377.1_3, PK29386.1, PK29387.1, PK29388.1_3, PK29390.1_2, PK29390.1_3, PK29390.1_4, PK29399.1, PK29399.1_2, PK29401.1, PK29407.1, PK29408.1, PK29415.1_2, PK29419.1, PK29419.1_2, PK29421.1_2, PK29423.1_2, PK29423.1_3, PK29433.1, PK29434.1_2, PK29434.1_3, PK29442.1_5, PK29442.1_8, PK29445.1, PK29445.1_2,
PK29446.1, PK29447.1_2, PK29451.1, PK29454.1_2, PK29455.1_3, PK29459.1_2, PK29461.1, PK29462.1_2, PK29476.1, PK29485.1_2, PK29488.1, PK29491.1, PK29496.1, PK29501.1, PK29518.10, PK29518.3, PK29518.3_2, PK29518.4_3, PK29519.1_2, PK29520.1, PK29523.1_2, PK29525.1_2, PK29525.1_3, PK29531.1, PK29532.1_4,
PK29535.1, PK29536.1, PK29547.1, PK29549.1, PK29550.1_3, PK29557.1, PK29559.1_2, PK29572.1, PK29573.1, PK29574.1, PK29575.1_3, PK29576.1, PK29577.1, PK29588.1, PK29595.1_2, PK29597.1, PK29600.1_3, PK29604.1, PK29606.1, PK29614.1_4, PK29616.1, PK29620.1, PK29622.1, PK29622.1_3, PK29624.1_4,
PK29632.1, PK29634.1, PK29649.1, PK29651.1_3, PK29652.1_2, PK29659.1, PK29659.1_2, PK29661.1, PK29662.1_2, PK29667.1, PK29669.1, PK29669.1_2, PK29670.1, PK29682.1_2, PK29685.1_2, PK29691.1, PK29695.1, PK29695.1_2, PK29696.1, PK29701.1, PK29702.1, PK29703.1, PK29716.1_3, PK29719.1_3, PK29722.1_2,
PK29723.1_3, PK29723.1_4, PK29731.1_3, PK29732.1, PK29735.1, PK29738.1, PK29740.1, PK29742.1_4, PK29748.1, PK29748.1_3, PK29753.1, PK29755.1, PK29758.1, PK29759.1, PK29759.1_2, PK29770.1_2, PK29775.1_2, PK29778.1, PK29789.1_3, PK29801.1, PK29801.1_3, PK29806.1, PK29811.1_2, PK29816.1, PK29816.1_2,
PK29817.1, PK29818.1, PK29837.1, PK29838.1, PK29839.1_3, PK29842.1, PK29845.1, PK29845.1_2, PK29846.1, PK29849.1_2, PK29857.1, PK29864.1_4, PK29865.1, PK29868.1, PK29871.1, PK29873.1, PK29875.1_2
